Glycolysis in Blastocystis hominis

Class: Carbohydrate degradation. Proteins placed by automatic annotation (unreviewed entries).

Sub-pathway: D-glyceraldehyde 3-phosphate and glycerone phosphate from D-glucose
Step 1 of 4: hexokinase (EC 2.7.1.1). Genes: GSBLH_T00002526001 (D8M3C8), GSBLH_T00003570001 (D8M634)
  a D-hexose + ATP = a D-hexose 6-phosphate + ADP + H(+) [RHEA:22740]
  D-fructose + ATP = D-fructose 6-phosphate + ADP + H(+) [RHEA:16125]
Step 2 of 4: glucose-6-phosphate isomerase (EC 5.3.1.9). Genes: pgi (GSBLH_T00003394001, D8M5T6)
  alpha-D-glucose 6-phosphate = beta-D-fructose 6-phosphate [RHEA:11816]
Step 3 of 4: diphosphate--fructose-6-phosphate 1-phosphotransferase (EC 2.7.1.90). Genes: GSBLH_T00000805001 (D8LY18), GSBLH_T00001374001 (D8LZE4), GSBLH_T00005072001 (D8MBN5)
  beta-D-fructose 6-phosphate + diphosphate = beta-D-fructose 1,6-bisphosphate + phosphate + H(+) [RHEA:13613]
Step 3 of 4: 6-phosphofructokinase (EC 2.7.1.11). Genes: GSBLH_T00003413001 (D8M5V9)
  beta-D-fructose 6-phosphate + ATP = beta-D-fructose 1,6-bisphosphate + ADP + H(+) [RHEA:16109]
Step 4 of 4: fructose-bisphosphate aldolase (EC 4.1.2.13). Genes: GSBLH_T00001694001 (D8M0E7)
  beta-D-fructose 1,6-bisphosphate = D-glyceraldehyde 3-phosphate + dihydroxyacetone phosphate [RHEA:14729]

Sub-pathway: D-glyceraldehyde 3-phosphate from glycerone phosphate
Step 1 of 1: triose-phosphate isomerase (EC 5.3.1.1). Genes: GSBLH_T00002927001 (D8M4H2)
  D-glyceraldehyde 3-phosphate = dihydroxyacetone phosphate [RHEA:18585]

Sub-pathway: pyruvate from D-glyceraldehyde 3-phosphate
Step 2 of 5: phosphoglycerate kinase (EC 2.7.2.3). Genes: GSBLH_T00001089001 (D8LX38)
  (2R)-3-phosphoglycerate + ATP = (2R)-3-phospho-glyceroyl phosphate + ADP [RHEA:14801]
Step 5 of 5: pyruvate kinase (EC 2.7.1.40). Genes: GSBLH_T00000561001 (D8LWK3)
  pyruvate + ATP = phosphoenolpyruvate + ADP + H(+) [RHEA:18157]

Not placed at a step:
Other members. Genes: GSBLH_T00000504001 (D8LWD6), GSBLH_T00000845001 (D8LY73), GSBLH_T00006512001 (D8M447)
